Pathway: Aminoacyl-tRNA biosynthesis - Corynebacterium deserti
KEGG pathway cdx00970
Organism: Corynebacterium deserti (Prokaryotes > Bacteria > Actinomycetota > Corynebacterium)
Projected from a reference pathway through KEGG orthologs, so not all of it need apply to this organism.
Class: Genetic Information Processing > Translation

[Reactions]
  L-Asparaginyl-tRNA(Asn) => L-Aspartyl-tRNA(Asn). L-Asparaginyl-tRNA(Asn) + L-Glutamate + Orthophosphate + ADP <=> L-Aspartyl-tRNA(Asn) + L-Glutamine + ATP + H2O (R04212, EC 6.3.5.6). Catalysed by aspartyl-tRNA(Asn)/glutamyl-tRNA(Gln) amidotransferase subunit A: gatA (CDES_06045); aspartyl-tRNA(Asn)/glutamyl-tRNA(Gln) amidotransferase subunit B: gatB (CDES_06110); aspartyl-tRNA(Asn)/glutamyl-tRNA(Gln) amidotransferase subunit C: gatC (CDES_06040).
  Glutaminyl-tRNA => L-Glutamyl-tRNA(Gln). Glutaminyl-tRNA + L-Glutamate + Orthophosphate + ADP <=> L-Glutamyl-tRNA(Gln) + L-Glutamine + ATP + H2O (R03905, EC 6.3.5.7). Catalysed by aspartyl-tRNA(Asn)/glutamyl-tRNA(Gln) amidotransferase subunit A: gatA; aspartyl-tRNA(Asn)/glutamyl-tRNA(Gln) amidotransferase subunit B: gatB; aspartyl-tRNA(Asn)/glutamyl-tRNA(Gln) amidotransferase subunit C: gatC.
  L-Glutamate => L-Glutamyl-tRNA(Glu). tRNA(Glu) + L-Glutamate + ATP <=> L-Glutamyl-tRNA(Glu) + Diphosphate + AMP (R05578, EC 6.1.1.17). Catalysed by glutamyl-tRNA synthetase: gluQ (CDES_01295), gltX (CDES_06240).

[Other genes on the map]
  CDES_t00080: tRNA-Ala [K14218]
  CDES_t00095: tRNA-Ala [K14218]
  CDES_t00105: tRNA-Ala [K14218]
  CDES_t11485: tRNA-Ala [K14218]
  CDES_t01240: tRNA-Arg [K14219]
  CDES_t01250: tRNA-Arg [K14219]
  CDES_t04235: tRNA-Arg [K14219]
  CDES_t05760: tRNA-Arg [K14219]
  CDES_t07740: tRNA-Arg [K14219]
  CDES_t11160: tRNA-Arg [K14219]
  CDES_t10240: tRNA-Asn [K14220]
  CDES_t10245: tRNA-Asn [K14220]
  CDES_t11610: tRNA-Asp [K14221]
  CDES_t11625: tRNA-Asp [K14221]
  CDES_t08380: tRNA-Cys [K14222]
  CDES_t04715: tRNA-Gln [K14223]
  CDES_t06260: tRNA-Gln [K14223]
  CDES_t06270: tRNA-Gln [K14223]
  CDES_t06265: tRNA-Glu [K14224]
  CDES_t06275: tRNA-Glu [K14224]
  CDES_t06290: tRNA-Glu [K14224]
  CDES_t11630: tRNA-Glu [K14224]
  CDES_t08370: tRNA-Gly [K14225]
  CDES_t08385: tRNA-Gly [K14225]
  CDES_t08395: tRNA-Gly [K14225]
  CDES_t10995: tRNA-Gly [K14225]
  CDES_t11180: tRNA-His [K14226]
  CDES_t00075: tRNA-Ile [K14227]
  CDES_t00100: tRNA-Ile [K14227]
  CDES_t00210: tRNA-Leu [K14228]
  CDES_t04795: tRNA-Leu [K14228]
  CDES_t06525: tRNA-Leu [K14228]
  CDES_t07340: tRNA-Leu [K14228]
  CDES_t07345: tRNA-Leu [K14228]
  CDES_t11320: tRNA-Leu [K14228]
  CDES_t11215: tRNA-Lys [K14229]
  CDES_t11220: tRNA-Lys [K14229]
  CDES_t11670: tRNA-Lys [K14229]
  CDES_t02545: tRNA-Met [K14230]
  CDES_t03995: tRNA-Met [K14230]
  CDES_t04045: tRNA-Met [K14230]
  CDES_t10230: tRNA-Met [K14230]
  CDES_t11605: tRNA-Phe [K14231]
  CDES_t01480: tRNA-Pro [K14232]
  CDES_t06965: tRNA-Pro [K14232]
  CDES_t10985: tRNA-Pro [K14232]
  CDES_t01165: tRNA-Ser [K14233]
  CDES_t01235: tRNA-Ser [K14233]
  CDES_t01275: tRNA-Ser [K14233]
  CDES_t01310: tRNA-Ser [K14233]
  CDES_t01650: tRNA-Thr [K14234]
  CDES_t02535: tRNA-Thr [K14234]
  CDES_t02540: tRNA-Thr [K14234]
  CDES_t11920: tRNA-Thr [K14234]
  CDES_t02550: tRNA-Trp [K14235]
  CDES_t02530: tRNA-Tyr [K14236]
  CDES_t08375: tRNA-Val [K14237]
  CDES_t08390: tRNA-Val [K14237]
  CDES_t08405: tRNA-Val [K14237]
  CDES_t10165: tRNA-Val [K14237]
